# Bacterial secretion system - Solibacillus silvestris StLB046
KEGG pathway siv03070
Organism: Solibacillus silvestris StLB046 (Prokaryotes > Bacteria > Bacilli > Solibacillus)
Derived from the reference map by orthology, which does not show that the pathway is active here.
Class: Environmental Information Processing > Membrane transport

[Genes]
SSIL_3265: preprotein translocase subunit SecA [K03070; EC 7.4.2.8]
secA (SSIL_3299): preprotein translocase subunit SecA [K03070; EC 7.4.2.8]
SSIL_0198: preprotein translocase subunit SecE [K03073]
secG (SSIL_0790): preprotein translocase subunit SecG [K03075]
secY (SSIL_0240): preprotein translocase subunit SecY [K03076]
SSIL_3021: signal recognition particle subunit SRP54 [K03106; EC 3.6.5.4]
ftsY (SSIL_3030): signal recognition particle GTPase [K03110]
SSIL_0435: sec-independent protein translocase protein TatA [K03116]
SSIL_0436: sec-independent protein translocase protein TatC [K03118]
SSIL_1486: preprotein translocase subunit YajC [K03210]
oxaA (SSIL_0107): preprotein translocase subunit YidC [K03217]
oxaA (SSIL_2617): preprotein translocase subunit YidC [K03217]
secD (SSIL_1491): preprotein translocase subunit SecD [K12257]
